A KEGG organism pathway
Organism: Atribacter laminatus (Prokaryotes > Bacteria > Atribacterota > Atribacter)
Projected from a reference pathway through KEGG orthologs, so not all of it need apply to this organism.

Reaction sequence 1 (genes listed for only part of it)
1) Pyruvate + Thiamin diphosphate => 2-(alpha-Hydroxyethyl)thiamine diphosphate. Reaction R00014. No gene is listed for this step.
2) 2-(alpha-Hydroxyethyl)thiamine diphosphate + Enzyme N6-(lipoyl)lysine => [Dihydrolipoyllysine-residue acetyltransferase] S-acetyldihydrolipoyllysine + Thiamin diphosphate. Reaction R03270. No gene is listed for this step.
3) [Dihydrolipoyllysine-residue acetyltransferase] S-acetyldihydrolipoyllysine <=> Acetyl-CoA + Enzyme N6-(dihydrolipoyl)lysine. Acetyl-CoA + Enzyme N6-(dihydrolipoyl)lysine <=> CoA + [Dihydrolipoyllysine-residue acetyltransferase] S-acetyldihydrolipoyllysine (R02569, EC 2.3.1.12). Catalysed by pyruvate dehydrogenase E2 component (dihydrolipoyllysine-residue acetyltransferase): pdhC (RT761_00569).
Alternative to steps 1-3: Pyruvate => Acetyl-CoA. Pyruvate + CoA + NAD+ <=> Acetyl-CoA + CO2 + NADH + H+ (R00209, EC 1.2.1.104). Catalysed by dihydrolipoyl dehydrogenase: lpd (RT761_00431); pyruvate dehydrogenase E2 component (dihydrolipoyllysine-residue acetyltransferase): pdhC. Alternatively: 2 Reduced ferredoxin + Acetyl-CoA + CO2 + 2 H+ <=> 2 Oxidized ferredoxin + Pyruvate + CoA (R01196, EC 1.2.7.1, 1.2.7.11). Catalysed by 2-oxoglutarate/2-oxoacid ferredoxin oxidoreductase subunit alpha: korA_1 (RT761_01539), korA_2 (RT761_02540); 2-oxoglutarate/2-oxoacid ferredoxin oxidoreductase subunit beta: korB_1 (RT761_01540), korB_2 (RT761_02539); pyruvate-ferredoxin/flavodoxin oxidoreductase: nifJ (RT761_00820). Alternatively: Pyruvate + CoA + Oxidized flavodoxin <=> Acetyl-CoA + CO2 + Reduced flavodoxin (R10866, EC 1.2.8.1). Catalysed by pyruvate-ferredoxin/flavodoxin oxidoreductase: nifJ.
4) Enzyme N6-(dihydrolipoyl)lysine <=> Enzyme N6-(lipoyl)lysine. Enzyme N6-(dihydrolipoyl)lysine + NAD+ <=> Enzyme N6-(lipoyl)lysine + NADH + H+ (R07618, EC 1.8.1.4). Catalysed by dihydrolipoyl dehydrogenase: lpd.

Reaction sequence 2
1) Acetyl-CoA <=> Acetyl phosphate. Acetyl-CoA + Orthophosphate <=> CoA + Acetyl phosphate (R00230, EC 2.3.1.8). Catalysed by phosphate acetyltransferase: pta (RT761_00090); putative phosphotransacetylase: pduL (RT761_00615).
2) Acetyl phosphate <=> Acetate. ATP + Acetate <=> ADP + Acetyl phosphate (R00315, EC 2.7.2.1). Catalysed by acetate kinase: ackA_1 (RT761_00089), ackA_2 (RT761_01993).

Further reactions
Pyruvate <=> Phosphoenolpyruvate. ATP + Pyruvate + Orthophosphate <=> AMP + Phosphoenolpyruvate + Diphosphate (R00206, EC 2.7.9.1). Catalysed by pyruvate, orthophosphate dikinase: ppdK (RT761_01605).
Phosphoenolpyruvate => Pyruvate. ATP + Pyruvate <=> ADP + Phosphoenolpyruvate (R00200, EC 2.7.1.40). Catalysed by pyruvate kinase: pyk (RT761_02007).
Acetyl phosphate => Acetate. Acetyl phosphate + H2O <=> Acetate + Orthophosphate (R00317, EC 3.6.1.7). Catalysed by acylphosphatase: acyP (RT761_02641).
(S)-Malate <=> Pyruvate. (S)-Malate + NAD+ <=> Pyruvate + CO2 + NADH + H+ (R00214, EC 1.1.1.38). Catalysed by malate dehydrogenase (oxaloacetate-decarboxylating): RT761_00365.
Acetyl-CoA => Malonyl-CoA. ATP + Acetyl-CoA + HCO3- <=> ADP + Orthophosphate + Malonyl-CoA (R00742, EC 6.4.1.2). Catalysed by acetyl-CoA carboxylase, biotin carboxylase subunit: accC (RT761_00335).
Acetyl-CoA => alpha-Isopropylmalate. alpha-Isopropylmalate + CoA <=> Acetyl-CoA + 3-Methyl-2-oxobutanoic acid + H2O (R01213, EC 2.3.3.13). Catalysed by 2-isopropylmalate synthase: leuA (RT761_00767), cimA (RT761_02767).
(R)-Lactate => Pyruvate. (R)-Lactate + 2 NAD+ + 2 Reduced ferredoxin <=> Pyruvate + 2 NADH + 2 Oxidized ferredoxin (R13049, EC 1.1.1.436). Catalysed by lactate dehydrogenase (NAD+,ferredoxin) subunit LctD: RT761_00853; lactate dehydrogenase (NAD+,ferredoxin) subunit LctC: carE_1 (RT761_00854); lactate dehydrogenase (NAD+,ferredoxin) subunit LctB: carD_1 (RT761_00855).
Oxaloacetate <=> Phosphoenolpyruvate. ATP + Oxaloacetate <=> ADP + Phosphoenolpyruvate + CO2 (R00341, EC 4.1.1.49). Catalysed by phosphoenolpyruvate carboxykinase (ATP): pckA (RT761_01977).
Phosphoenolpyruvate => Pyruvate. Nucleoside triphosphate + Pyruvate <=> NDP + Phosphoenolpyruvate (R02320, EC 2.7.1.40). Catalysed by pyruvate kinase: pyk.
(S)-Malate <=> Fumarate. (S)-Malate <=> Fumarate + H2O (R01082, EC 4.2.1.2). Catalysed by fumarate hydratase subunit alpha: ttdA (RT761_00364); fumarate hydratase subunit beta: fumA (RT761_00363).
(S)-Lactate <=> Pyruvate. (S)-Lactate + NAD+ <=> Pyruvate + NADH + H+ (R00703, EC 1.1.1.27). Catalysed by L-lactate dehydrogenase: ldh (RT761_01681).
(S)-Lactate => Pyruvate. (S)-Lactate + 2 NAD+ + 2 Reduced ferredoxin <=> Pyruvate + 2 NADH + 2 Oxidized ferredoxin (R13050, EC 1.1.1.436). Catalysed by lactate dehydrogenase (NAD+,ferredoxin) subunit LctD: RT761_00853; lactate dehydrogenase (NAD+,ferredoxin) subunit LctC: carE_1; lactate dehydrogenase (NAD+,ferredoxin) subunit LctB: carD_1.
Acetaldehyde <=> Acetyl-CoA. Acetaldehyde + CoA + NAD+ <=> Acetyl-CoA + NADH + H+ (R00228, EC 1.2.1.10). Catalysed by acetaldehyde dehydrogenase: mhpF (RT761_00698).
(R)-S-Lactoylglutathione => (R)-Lactate. (R)-S-Lactoylglutathione + H2O <=> Glutathione + (R)-Lactate (R01736, EC 3.1.2.6). Catalysed by hydroxyacylglutathione hydrolase: RT761_01963.

Compounds on the reference map, across all species
Pyruvate; Acetyl-CoA; Acetate; Oxaloacetate; Succinate; Formate; Thiamin diphosphate; Phosphoenolpyruvate; Malonyl-CoA; Acetaldehyde; Fumarate; (S)-Malate; (S)-Lactate; Acetyl phosphate; (R)-Lactate; Acetoacetyl-CoA; (S)-Lactaldehyde; Ethanol; Methylglyoxal; (R)-Lactaldehyde; (R)-2-Hydroxybutane-1,2,4-tricarboxylate; (R)-2-Ethylmalate; alpha-Isopropylmalate; Acetylenedicarboxylate; (R)-S-Lactoylglutathione; 2-Hydroxyethylenedicarboxylate; 2-(alpha-Hydroxyethyl)thiamine diphosphate; Acetyl adenylate; 2-Propylmalate; Enzyme N6-(lipoyl)lysine; Enzyme N6-(dihydrolipoyl)lysine; [Dihydrolipoyllysine-residue acetyltransferase] S-acetyldihydrolipoyllysine

This pathway is Pyruvate metabolism - Atribacter laminatus.
KEGG pathway alam00620
Class: Metabolism > Carbohydrate metabolism

Modules complete in this genome
Phosphate acetyltransferase-acetate kinase pathway, acetyl-CoA => acetate (M00579)
Pyruvate oxidation, pyruvate => acetyl-CoA (M00307)

Related pathways
Glycolysis / Gluconeogenesis; Citrate cycle (TCA cycle); Fatty acid biosynthesis; Alanine, aspartate and glutamate metabolism; Glycine, serine and threonine metabolism; Valine, leucine and isoleucine biosynthesis; Lysine biosynthesis; Glyoxylate and dicarboxylate metabolism; Propanoate metabolism; Butanoate metabolism; Nicotinate and nicotinamide metabolism
